Organism: Bifidobacterium anseris. Proteins placed by automatic annotation (unreviewed entries).

Member. Genes: CGZ88_0369 (A0A2N5J1Y2)
  1,2-di-(9Z-octadecenoyl)-sn-glycero-3-cytidine-5'-diphosphate + 1D-myo-inositol 3-phosphate = 1,2-di-(9Z-octadecenoyl)-sn-glycero-3-phospho-(1D-myo-inositol-3-phosphate) + CMP + H(+) [RHEA:61216]
  a CDP-1,2-diacyl-sn-glycerol + 1D-myo-inositol 3-phosphate = a 1,2-diacyl-sn-glycero-3-phospho-(1D-myo-inositol-3-phosphate) + CMP + H(+) [RHEA:60504]

Pathway: phosphatidylinositol phosphate biosynthesis (phospholipid metabolism) in Bifidobacterium anseris.
